EMBL GEMs Pseudoalteromonas translucida KMM 520: Folate Metabolism
Organism: Pseudoalteromonas translucida KMM 520
12 reactions and 12 genes.
The model file names no subsystems; reactions are grouped by the subsystem or pathway that their identifiers have in BiGG, VMH, KEGG or MetaCyc, so a group may be only a fragment of its pathway.

1. Alkaline phosphatase  Dihydroneopterin (AKP1), EC 3.1.3.1
   2-Amino-4-hydroxy-6-(erythro-1,2,3-trihydroxypropyl)dihydropteridine triphosphate + 3 H2O -> Dihydroneopterin + 2 H+ + 3 Phosphate  (cytosol)
   Genes: WP_058374624.1 or WP_058375086.1

2. Glycolaldehyde dehydrogenase (GCALDD), EC 1.2.1.21
   Glycolaldehyde + H2O + NAD+ -> Glycolate + 2 H+ + NADH  (cytosol)

3. 2-amino-4-hydroxy-6-hydroxymethyldihydropteridine diphosphokinase (HPPK)
   ATP + 2 Amino 4 hydroxy 6 hydroxymethyl 7 8 dihydropteridine -> AMP + H+ + 2 Amino 4 hydroxy 6 hydroxymethyl 7 8 dihydropteridine diphosphate  (cytosol)
   Genes: WP_058373964.1

4. Dihydropteroate synthase (FOLD3), EC 2.5.1.15
   4-Aminobenzoate + 2 Amino 4 hydroxy 6 hydroxymethyl 7 8 dihydropteridine diphosphate -> Dihydropteroate + Diphosphate  (cytosol)

5. Dihydrofolate reductase (DHFOR2)
   7,8-Dihydrofolate + NADP+ <-> NADPH + Folate  (cytosol)
   Genes: WP_083497531.1

6. Folate reductase (FOLR2), EC 1.5.1.3
   NADPH + Folate -> 7,8-Dihydrofolate + NADP+  (cytosol)
   Genes: WP_083497531.1

7. Aminomethyltransferase (FOMETRi), EC 2.1.2.10
   5-Formyltetrahydrofolate + H+ -> H2O + 5,10-Methenyltetrahydrofolate  (cytosol)
   Genes: WP_058372691.1

8. Methenyltetrahydrofolate cyclohydrolase (MTHFC), EC 3.5.4.9
   H2O + 5,10-Methenyltetrahydrofolate <-> 10-Formyltetrahydrofolate + H+  (cytosol)
   Genes: WP_011328722.1

9. Formyltetrahydrofolate deformylase (FTHFD), EC 3.5.1.10
   10-Formyltetrahydrofolate + H2O -> Formate + H+ + 5,6,7,8-Tetrahydrofolate  (cytosol)
   Genes: WP_058372714.1

10. Glycine Cleavage System (GLYCL), EC 2.1.2.10
   Glycine + NAD+ + 5,6,7,8-Tetrahydrofolate -> CO2 + 5,10-Methylenetetrahydrofolate + NADH + Ammonium  (cytosol)
   Genes: WP_011327104.1 and WP_011329122.1 and WP_058374094.1 and WP_058374095.1

11. Methylenetetrahydrofolate dehydrogenase (NADP) (MTHFD), EC 1.5.1.5
   5,10-Methylenetetrahydrofolate + NADP+ <-> 5,10-Methenyltetrahydrofolate + NADPH  (cytosol)
   Genes: WP_011328722.1

12. Tetrahydrofolate aminomethyltransferase (THFAT), EC 2.1.2.10
   H2O + 5,10-Methenyltetrahydrofolate -> 5-Formyltetrahydrofolate + H+  (cytosol)
   Genes: WP_011329026.1